L-isoleucine biosynthesis in Blautia faecicola

Class: Amino-acid biosynthesis. Proteins placed by automatic annotation (unreviewed entries).

Sub-pathway: 2-oxobutanoate from L-threonine
Step 1 of 1: threonine ammonia-lyase (EC 4.3.1.19). Genes: ETP43_08775 (A0A4Q1RI30)
  L-threonine = 2-oxobutanoate + NH4(+) [RHEA:22108]

Sub-pathway: L-isoleucine from 2-oxobutanoate
Step 1 of 4: acetolactate synthase (EC 2.2.1.6). Genes: ilvB (ETP43_06640, A0A4Q1RH42), ilvN (ETP43_07390, A0A4Q1RHH0)
  2 pyruvate + H(+) = (2S)-2-acetolactate + CO2 [RHEA:25249]
Step 2 of 4: ketol-acid reductoisomerase (NADP(+)) (EC 1.1.1.86); ketol-acid reductoisomerase [NAD(P)(+)] (EC 1.1.1.383). Genes: ilvC (ETP43_07395, A0A4Q1RHG0)
  (2R)-2,3-dihydroxy-3-methylbutanoate + NADP(+) = (2S)-2-acetolactate + NADPH + H(+) [RHEA:22068]
  (2R,3R)-2,3-dihydroxy-3-methylpentanoate + NADP(+) = (S)-2-ethyl-2-hydroxy-3-oxobutanoate + NADPH + H(+) [RHEA:13493]
Step 3 of 4: dihydroxy-acid dehydratase (EC 4.2.1.9). Genes: ilvD (ETP43_06635, A0A4Q1RLF8)
  (2R,3R)-2,3-dihydroxy-3-methylpentanoate = (S)-3-methyl-2-oxopentanoate + H2O [RHEA:27694]
  (2R)-2,3-dihydroxy-3-methylbutanoate = 3-methyl-2-oxobutanoate + H2O [RHEA:24809]
Step 4 of 4: branched-chain-amino-acid transaminase (EC 2.6.1.42). Genes: ETP43_05805 (A0A4Q1RGK8)
  L-leucine + 2-oxoglutarate = 4-methyl-2-oxopentanoate + L-glutamate [RHEA:18321]
  L-valine + 2-oxoglutarate = 3-methyl-2-oxobutanoate + L-glutamate [RHEA:24813]
  L-isoleucine + 2-oxoglutarate = (S)-3-methyl-2-oxopentanoate + L-glutamate [RHEA:24801]
